One subsystem of EMBL GEMs Thermus igniterrae ATCC 700962, a genome-scale metabolic model of Thermus igniterrae ATCC 700962: 18 reactions and 16 genes.
The model file names no subsystems; reactions are grouped by the subsystem or pathway that their identifiers have in BiGG, VMH, KEGG or MetaCyc, so a group may be only a fragment of its pathway.

1. 3-hydroxyisobutyryl-CoA hydrolase, EC 3.1.2.4
   H2O + (S)-3-Hydroxyisobutyryl-CoA => Coenzyme A + H+ + 3-Hydroxy-2-methylpropanoate  (cytosol)

2. 3-hydroxyisobutyrate dehydrogenase, EC 1.1.1.35
   Nicotinamide adenine dinucleotide + 3-Hydroxy-2-methylpropanoate => H+ + Nicotinamide adenine dinucleotide - reduced + (S)-Methylmalonate semialdehyde  (cytosol)
   Genes: WP_018111081.1

3. Acetolactate synthase, EC 2.2.1.6
   H+ + 2 Pyruvate => (S)-2-Acetolactate + CO2  (cytosol)
   Genes: (WP_018112033.1 and WP_018112189.1) or (WP_018112188.1 and WP_018112189.1)

4. Ketol-acid reductoisomerase (2,3-dihydroxy-3-methylbutanoate), EC 1.1.1.86
   (R)-2,3-Dihydroxy-3-methylbutanoate + Nicotinamide adenine dinucleotide phosphate <=> (S)-2-Acetolactate + H+ + Nicotinamide adenine dinucleotide phosphate - reduced  (cytosol)
   Genes: WP_018112190.1

5. Acyl CoA dehydrogenase  isobutyryl CoA, EC 1.3.99.2
   O2 + 2 Isobutyryl-CoA => 2 H2O + 2 2-Methylprop-2-enoyl-CoA  (cytosol)
   Genes: WP_018112340.1 or WP_018112363.1

6. Dihydroxy-acid dehydratase (2,3-dihydroxy-3-methylbutanoate), EC 4.2.1.9
   (R)-2,3-Dihydroxy-3-methylbutanoate => 3-Methyl-2-oxobutanoate + H2O  (cytosol)
   Genes: WP_018110517.1 or WP_018111284.1

7. 2-isopropylmalate synthase, EC 2.3.3.13
   3-Methyl-2-oxobutanoate + Acetyl-CoA + H2O => 3-Carboxy-3-hydroxy-4-methylpentanoate + Coenzyme A + H+  (cytosol)
   Genes: WP_018112191.1 or WP_018112192.1

8. 2-isopropylmalate hydratase, EC 4.2.1.33
   2-Isopropylmaleate + H2O <=> 3-Carboxy-3-hydroxy-4-methylpentanoate  (cytosol)
   Genes: WP_018111287.1 and WP_018111288.1

9. Valine transaminase, EC 2.6.1.6
   2-Oxoglutarate + L-Valine <=> 3-Methyl-2-oxobutanoate + L-Glutamate  (cytosol)
   Genes: WP_018110579.1

10. Isoleucine transaminase, EC 2.6.1.42
   2-Oxoglutarate + L-Isoleucine <=> (S)-3-Methyl-2-oxopentanoate + L-Glutamate  (cytosol)
   Genes: WP_018110579.1

11. Leucine transaminase (irreversible), EC 2.6.1.67
   4-Methyl-2-oxopentanoate + L-Glutamate => 2-Oxoglutarate + L-Leucine  (cytosol)
   Genes: WP_018110579.1

12. 3-isopropylmalate dehydrogenase, EC 1.1.1.85
   3-Carboxy-2-hydroxy-4-methylpentanoate + Nicotinamide adenine dinucleotide => 3-Carboxy-4-methyl-2-oxopentanoate + H+ + Nicotinamide adenine dinucleotide - reduced  (cytosol)
   Genes: WP_018111286.1

13. 2-Oxo-4-methyl-3-carboxypentanoate decarboxylation, EC 1.1.1.85
   3-Carboxy-4-methyl-2-oxopentanoate + H+ => 4-Methyl-2-oxopentanoate + CO2  (cytosol)
   Genes: WP_018111286.1 (can also be spontaneous)

14. 3-isopropylmalate dehydratase, EC 4.2.1.33
   3-Carboxy-2-hydroxy-4-methylpentanoate <=> 2-Isopropylmaleate + H2O  (cytosol)
   Genes: WP_018111287.1 and WP_018111288.1

15. L-threonine deaminase, EC 4.3.1.19
   L-Threonine => 2-Oxobutanoate + Ammonium  (cytosol)
   Genes: WP_018110700.1

16. 2-aceto-2-hydroxybutanoate synthase, EC 2.2.1.6
   2-Oxobutanoate + H+ + Pyruvate => (S)-2-Aceto-2-hydroxybutanoate + CO2  (cytosol)
   Genes: WP_018112188.1 and WP_018112189.1

17. Ketol-acid reductoisomerase (2-Acetolactate), EC 1.1.1.86
   (S)-2-Aceto-2-hydroxybutanoate + H+ + Nicotinamide adenine dinucleotide phosphate - reduced <=> (R)-2,3-Dihydroxy-3-methylpentanoate + Nicotinamide adenine dinucleotide phosphate  (cytosol)
   Genes: WP_018112190.1

18. Dihydroxy-acid dehydratase (2,3-dihydroxy-3-methylpentanoate), EC 4.2.1.9
   (R)-2,3-Dihydroxy-3-methylpentanoate => (S)-3-Methyl-2-oxopentanoate + H2O  (cytosol)
   Genes: WP_018110517.1 or WP_018111284.1

Genes: WP_018112188.1, WP_018112189.1, WP_018112033.1, WP_018112340.1, WP_018112363.1, WP_018110517.1, WP_018111284.1, WP_018111081.1, WP_018110579.1, WP_018111286.1, WP_018111287.1, WP_018111288.1, WP_018112191.1, WP_018112192.1, WP_018112190.1, WP_018110700.1

Subsystem: Valine, leucine, and isoleucine metabolism